One subsystem of EMBL GEMs Limimonas halophila DSM 25584, a genome-scale metabolic model of Limimonas halophila DSM 25584: 15 reactions and 13 genes.
The model file names no subsystems; reactions are grouped by the subsystem or pathway that their identifiers have in BiGG, VMH, KEGG or MetaCyc, so a group may be only a fragment of its pathway.

1. Homoserine O trans acetylase, EC 2.3.1.31
   Acetyl-CoA + L-Homoserine <=> CoA + O Acetyl L homoserine  (cytosol)
   Genes: WP_090018667.1 or (WP_090021168.1 and WP_090021289.1)

2. O acetylhomoserine  thiol  lyase, EC 2.5.1.49
   Hydrogen sulfide + O Acetyl L homoserine => Acetate + H+ + L-Homocysteine  (cytosol)
   Genes: WP_090018667.1

3. Adenosylhomocysteinase, EC 3.3.1.1
   S-Adenosyl-L-homocysteine + H2O <=> Adenosine + L-Homocysteine  (cytosol)
   Genes: WP_090021344.1

4. Homocysteine S-methyltransferase, EC 2.1.1.10
   S-Adenosyl-L-methionine + L-Homocysteine => S-Adenosyl-L-homocysteine + H+ + L-Methionine  (cytosol)
   Genes: WP_090018616.1

5. Methionine adenosyltransferase, EC 2.5.1.6
   ATP + H2O + L-Methionine => S-Adenosyl-L-methionine + Phosphate + Diphosphate  (cytosol)
   Genes: WP_090021341.1

6. Methionine oxidation (spontaneous)
   Hydrogen peroxide + L-Methionine => H2O + L-Methionine Sulfoxide  (cytosol)
   Genes: none (spontaneous)

7. L-methionine-S-oxide reductase, EC 1.8.4.14
   L-Methionine Sulfoxide + Reduced thioredoxin => H2O + L-Methionine + Oxidized thioredoxin  (cytosol)
   Genes: WP_090018963.1

8. Methionine oxidation 2 (spontaneous)
   Hydrogen peroxide + L-Methionine => H2O + L-methionine-R-sulfoxide  (cytosol)
   Genes: none (spontaneous)

9. L-methionine-R-sulfoxide reductase, EC 1.8.4.14
   L-methionine-R-sulfoxide + Reduced thioredoxin => H2O + L-Methionine + Oxidized thioredoxin  (cytosol)
   Genes: WP_090018403.1 or (WP_090018403.1 and WP_090019798.1) or (WP_090018403.1 and WP_090021451.1)

10. METS, EC 2.1.1.13
   5-Methyltetrahydrofolate + L-Homocysteine => L-Methionine + 5,6,7,8-Tetrahydrofolate  (cytosol)

11. Homoserine O-succinyltransferase, EC 2.3.1.46
   L-Homoserine + Succinyl-CoA => CoA + O-Succinyl-L-homoserine  (cytosol)

12. O-succinylhomoserine lyase (L-cysteine), EC 2.5.1.48
   L-Cysteine + O-Succinyl-L-homoserine => L-Cystathionine + H+ + Succinate  (cytosol)
   Genes: WP_090018667.1 or (WP_090019037.1 and WP_090022297.1)

13. Cystathionine b-lyase, EC 4.4.1.8
   L-Cystathionine + H2O => L-Homocysteine + Ammonium + Pyruvate  (cytosol)
   Genes: WP_090018667.1 or WP_090018779.1

14. O-succinylhomoserine lyase (H2S), EC 2.5.1.48
   Hydrogen sulfide + O-Succinyl-L-homoserine => H+ + L-Homocysteine + Succinate  (cytosol)
   Genes: WP_090018667.1

15. O succinylhomoserine lyase  elimination   reversible, EC 4.2.99.9
   H2O + O-Succinyl-L-homoserine => 2-Oxobutanoate + H+ + Ammonium + Succinate  (cytosol)
   Genes: WP_090019037.1 and WP_090022297.1

Genes: WP_090021344.1, WP_090018667.1, WP_090018779.1, WP_090018616.1, WP_090021168.1, WP_090021289.1, WP_090021341.1, WP_090018963.1, WP_090018403.1, WP_090019798.1, WP_090021451.1, WP_090019037.1, WP_090022297.1

Subsystem: Methionine Metabolism